Clusters of the STRING functional association network
Organism: Aciduliprofundum boonei T469
Each line gives the genes, then the name.

cobB, ABOO_RS04185, ABOO_RS04190, nadE, ABOO_RS06625 -> Nicotinate and nicotinamide metabolism
rqcH, ABOO_RS06710, ABOO_RS06715, ABOO_RS06720, ABOO_RS06725, ABOO_RS06730, ABOO_RS06735, ABOO_RS06740, ABOO_RS07155, ABOO_RS07160, ABOO_RS07165, ABOO_RS07170, ABOO_RS07175 -> Mixed, incl. Cro/C1-type helix-turn-helix domain, and Serine family amino acid biosynthetic process
rqcH, ABOO_RS06710, ABOO_RS06715, ABOO_RS06725, ABOO_RS06730, ABOO_RS06735, ABOO_RS06740 -> Mixed, incl. N-6 DNA Methylase, and Carbon-nitrogen hydrolase
ABOO_RS06720, ABOO_RS07155, ABOO_RS07160, ABOO_RS07165, ABOO_RS07170, ABOO_RS07175 -> Mixed, incl. Serine family amino acid biosynthetic process, and Positive regulation of cellular metabolic process
udp, ABOO_RS07015, cdd, ABOO_RS07025, dnaG -> Nucleoside catabolic process, and poly(A) binding
ABOO_RS03255, ABOO_RS03260, ABOO_RS03265, ABOO_RS08035, ABOO_RS03270, ABOO_RS03275, ABOO_RS03280, ABOO_RS04200, ABOO_RS04205, cgi121 -> Mixed, incl. EKC/KEOPS complex, and Virion
ABOO_RS03260, ABOO_RS03265, ABOO_RS08035, ABOO_RS03270, ABOO_RS03275 -> Mixed, incl. Virion, and Conserved hypothetical protein 95
rps19e, rpl31e, rpl10e, rps12, rps10, gltX, rpl37ae, yciH, rps24e, rps3ae, proS, map, rpl21e, eif2g, rpl12, rpl10, rpl1, rpl11, infB, ABOO_RS05490, eif2b, rpl15e, eif2a, rpl44e, rps28e, rpl24e, rps17e, rpl18a, eif1a, rps2, ABOO_RS07920, rps15, ABOO_RS07925, rps13, rps4, ABOO_RS07045, rpl13, rps9, ABOO_RS07585, rpl30, rps5, rpl18, rpl19e, rpl32e, ABOO_RS07615, ABOO_RS07620, ABOO_RS07625, ABOO_RS07630, ABOO_RS07635, rplX, ABOO_RS07645, ABOO_RS07650, rpmC, ABOO_RS07665, ABOO_RS07670, ABOO_RS07675, ABOO_RS07680, rpl23, rpl3 -> Ribosome
ABOO_RS00050, ABOO_RS02295, ABOO_RS02300, ABOO_RS02305, ABOO_RS02310, ABOO_RS02315, ABOO_RS03180, ABOO_RS03195, ABOO_RS03205, ABOO_RS05675, pfdB, ABOO_RS05685, ABOO_RS05700, ABOO_RS05705, ABOO_RS05710, ABOO_RS05715, pfdA, ABOO_RS07765, ABOO_RS07770 -> Mixed, incl. Prefoldin, and RNA binding
ABOO_RS00050, ABOO_RS02295, ABOO_RS02300, ABOO_RS02305, ABOO_RS02310, ABOO_RS02315, ABOO_RS03180, ABOO_RS03195, ABOO_RS03205, ABOO_RS07765, ABOO_RS07770 -> Mixed, incl. RNA binding, and PHP domain
ABOO_RS00050, ABOO_RS03180, ABOO_RS03195, ABOO_RS03205, ABOO_RS07765, ABOO_RS07770 -> Mixed, incl. RNA binding, and Pyridoxal-phosphate dependent enzyme
ABOO_RS02295, ABOO_RS02300, ABOO_RS02305, ABOO_RS02310, ABOO_RS02315 -> Mixed, incl. PHP domain, and Lrp/AsnC ligand binding domain
rps19e, rpl31e, rpl10e, rps12, rps10, rpl37ae, rps24e, rpl21e, rpl12, rpl10, rpl1, rpl11, infB, ABOO_RS05490, rpl15e, rpl44e, rpl24e, rps17e, rpl18a, rps2, ABOO_RS07920, ABOO_RS07925, rps13, rps4, ABOO_RS07045, rpl13, rps9, ABOO_RS07585, rpl30, rps5, rpl18, rpl19e, rpl32e, ABOO_RS07615, ABOO_RS07625, ABOO_RS07630, ABOO_RS07635, rplX, ABOO_RS07645, ABOO_RS07650, rpmC, ABOO_RS07670, ABOO_RS07675, ABOO_RS07680, rpl23, rpl3 -> Ribosome
ABOO_RS05675, pfdB, ABOO_RS05685, ABOO_RS05700, ABOO_RS05705, ABOO_RS05710, ABOO_RS05715, pfdA -> Mixed, incl. Prefoldin, and DHH family
rps19e, rpl31e, rpl10e, rpl37ae, rps24e, rpl21e, rpl12, rpl10, rpl1, rpl11, ABOO_RS05490, rpl15e, rpl44e, rpl24e, rps17e, rpl18a, ABOO_RS07920, ABOO_RS07925, rps4, ABOO_RS07585, rpl30, rpl18, rpl19e, rpl32e, ABOO_RS07615, ABOO_RS07625, ABOO_RS07635, rplX, ABOO_RS07645, ABOO_RS07650, rpmC, ABOO_RS07675, rpl23, rpl3 -> Ribosome
ABOO_RS00595, ABOO_RS00600, ABOO_RS02660, ABOO_RS02665, ABOO_RS02670, ABOO_RS02675, ABOO_RS02680, ABOO_RS02685, egsA, ABOO_RS02695, ABOO_RS02700, ABOO_RS02705, ABOO_RS03495, ABOO_RS04460, ABOO_RS04465, ABOO_RS04510, ABOO_RS04515, ABOO_RS04520, ABOO_RS04530, ABOO_RS06425, pcp, ABOO_RS06435, ABOO_RS06440, ABOO_RS07120 -> Mostly uncharacterized, incl. Type 1 protein exporter, and Tetratricopeptide repeat
rps19e, rpl31e, rpl37ae, rpl12, rpl1, rpl11, ABOO_RS05490, rps17e, rpl18a, rps4, rpl30, rpl18, rpl19e, rpl32e, ABOO_RS07615, ABOO_RS07625, rplX, rpmC, ABOO_RS07675 -> Structural constituent of ribosome
ABOO_RS00595, ABOO_RS00600, ABOO_RS02660, ABOO_RS02665, ABOO_RS02670, ABOO_RS02675, ABOO_RS02680, ABOO_RS02685, egsA, ABOO_RS02695, ABOO_RS02700, ABOO_RS02705, ABOO_RS03495, ABOO_RS06425, pcp, ABOO_RS06435, ABOO_RS06440, ABOO_RS07120 -> Mixed, incl. Type 1 protein exporter, and Tetratricopeptide repeat
ABOO_RS02660, ABOO_RS02665, ABOO_RS02670, ABOO_RS02675, ABOO_RS02680, ABOO_RS02685, egsA, ABOO_RS02695, ABOO_RS02700, ABOO_RS02705 -> Mixed, incl. Tetratricopeptide repeat, and TGS-like
ABOO_RS02680, ABOO_RS02685, egsA, ABOO_RS02695, ABOO_RS02700 -> Tetratricopeptide repeat, and TGS-like
ABOO_RS00595, ABOO_RS00600, ABOO_RS06425, pcp, ABOO_RS06435, ABOO_RS06440 -> Mixed, incl. Type 1 protein exporter, and Creatinase, N-terminal
ABOO_RS01705, ABOO_RS01710, ABOO_RS01715, ABOO_RS01720, pelA, uppS, ABOO_RS02135, ABOO_RS02140, ABOO_RS02145, ABOO_RS02155, ABOO_RS02160, ABOO_RS02905, ABOO_RS02910, tes, ABOO_RS02920, ABOO_RS02925, ABOO_RS03595, ABOO_RS03605, ABOO_RS03610, ABOO_RS03615, ABOO_RS03625, ABOO_RS03630, fni, ABOO_RS03640, ABOO_RS03865, ABOO_RS03870, carS, ABOO_RS05410, ABOO_RS05690, mvk, ABOO_RS07375 -> Mixed, incl. Lipid biosynthetic process, and Metallopeptidase activity
ABOO_RS01705, ABOO_RS01710, ABOO_RS01715, ABOO_RS01720, pelA, uppS, ABOO_RS02135, ABOO_RS03595, ABOO_RS03605, ABOO_RS03610, ABOO_RS03615, ABOO_RS03625, ABOO_RS03630, fni, ABOO_RS03640, ABOO_RS05690, mvk, ABOO_RS07375 -> Terpenoid backbone biosynthesis, and PmbA/TldA metallopeptidase domain 1
uppS, ABOO_RS02135, ABOO_RS03605, ABOO_RS03610, ABOO_RS03615, ABOO_RS03625, ABOO_RS03630, fni, ABOO_RS03640, ABOO_RS05690 -> Isoprenoid metabolic process, and PmbA/TldA metallopeptidase domain 1
ABOO_RS03605, ABOO_RS03610, ABOO_RS03615, ABOO_RS03625, ABOO_RS03640 -> PmbA/TldA metallopeptidase domain 1, and Cell cycle process
uppS, ABOO_RS02135, ABOO_RS03630, fni, ABOO_RS05690 -> Isoprenoid metabolic process
ABOO_RS01705, ABOO_RS01710, ABOO_RS01715, ABOO_RS03595, mvk, ABOO_RS07375 -> Terpenoid backbone biosynthesis, and Lipid catabolic process
